Organism: Bos taurus

Ligands in cell-cell communication lists:
1. CRP: listed by ConnectomeDB2025; inferred from the human pair; PMID 18412163, 33790888
2. HRG (Histidine-rich glycoprotein (Fragments)): listed by ConnectomeDB2025; inferred from the human pair; PMID 10421785

Receptor: FCGR1A